Clade-specific metabolism > Brassicaceae > glucosinolate biosynthesis > methylthioalkylmalate isomerase heterodimer > large subunit
Marchantia polymorpha, MapMan bin assignment (PLAZA 5.0)

Identifier: 30.1.1.3.1
Parent bin: Clade-specific metabolism > Brassicaceae > glucosinolate biosynthesis > methylthioalkylmalate isomerase heterodimer

Genes assigned to this bin (1):
- Mapoly0081s0061
